Tricarboxylic acid cycle in Woeseia oceani

Class: Carbohydrate metabolism. Proteins placed by automatic annotation (unreviewed entries).

Sub-pathway: isocitrate from oxaloacetate
Step 1 of 2: citrate synthase (unknown stereospecificity) (EC 2.3.3.16); citrate (Si)-synthase (EC 2.3.3.1). Genes: BA177_17925 (A0A193LJU7)
  oxaloacetate + acetyl-CoA + H2O = citrate + CoA + H(+) [RHEA:16845]
Step 1 of 2: citrate synthase (unknown stereospecificity) (EC 2.3.3.16); citrate (Si)-synthase (EC 2.3.3.1); 2-methylcitrate synthase (EC 2.3.3.5). Genes: BA177_00090 (A0A193LBK9)
  oxaloacetate + acetyl-CoA + H2O = citrate + CoA + H(+) [RHEA:16845]
  propanoyl-CoA + oxaloacetate + H2O = (2S,3S)-2-methylcitrate + CoA + H(+) [RHEA:23780]
Step 2 of 2: aconitate hydratase (EC 4.2.1.3); 2-methylisocitrate dehydratase (EC 4.2.1.99). Genes: BA177_08890 (A0A193LFR8)
  citrate = D-threo-isocitrate [RHEA:10336]
  (2S,3R)-3-hydroxybutane-1,2,3-tricarboxylate = 2-methyl-cis-aconitate + H2O [RHEA:17941]

Sub-pathway: succinate from succinyl-CoA (ligase route)
Step 1 of 1: succinate--CoA ligase (ADP-forming) (EC 6.2.1.5); succinate--CoA ligase (GDP-forming) (EC 6.2.1.4). Genes: sucD (BA177_14045, A0A193LI23), sucC (BA177_14050, A0A193LI46)
  succinate + ATP + CoA = succinyl-CoA + ADP + phosphate [RHEA:17661]
  GTP + succinate + CoA = succinyl-CoA + GDP + phosphate [RHEA:22120]

Sub-pathway: fumarate from succinate (eukaryal route)
Step 1 of 1: succinate dehydrogenase (EC 1.3.5.1). Genes: BA177_07735 (A0A193LF72)
  a quinone + succinate = fumarate + a quinol [RHEA:40523]

Sub-pathway: (S)-malate from fumarate
Step 1 of 1: fumarate hydratase (EC 4.2.1.2). Genes: aspA (BA177_08915, A0A193LFJ6)
  (S)-malate = fumarate + H2O [RHEA:12460]

Not placed at a step:
Other members. Genes: BA177_07730 (A0A193LF01)
